Organism: Zea mays Ki3
Source: MaizeGDB_E2P2_Ki3 E2P2 pathway table (computationally predicted pathway/genome database)

Reaction steps:
1. L-phenylalanine + pyruvate <=> 3-phenyl-2-oxopropanoate + L-alanine (EC 2.6.1.58)
   no enzyme is linked to this step in the database
2. L-phenylalanine + 2-oxoglutarate <=> 3-phenyl-2-oxopropanoate + L-glutamate (EC 2.6.1.1, 2.6.1.57, 2.6.1.27)
   enzyme: aspartate transaminase, encoded by Zm00029ab045490, Zm00029ab151600, Zm00029ab157780, Zm00029ab248460, Zm00029ab269420, Zm00029ab363780
3. 3-phenyl-2-oxopropanoate + H+ => phenylacetaldehyde + CO2 (EC 4.1.1.43)
   no enzyme is linked to this step in the database
   follows step 1
4. H+ + phenylacetaldehyde + NADH <=> 2-phenylethanol + NAD+ (EC 1.1.1.1)
   enzyme: alcohol dehydrogenase, encoded by Zm00029ab007320, Zm00029ab007340, Zm00029ab027250, Zm00029ab058260, Zm00029ab096690, Zm00029ab174440, Zm00029ab192130, Zm00029ab270260

Genes (14): Zm00029ab045490, Zm00029ab151600, Zm00029ab157780, Zm00029ab248460, Zm00029ab269420, Zm00029ab363780, Zm00029ab007320, Zm00029ab007340, Zm00029ab027250, Zm00029ab058260, Zm00029ab096690, Zm00029ab174440, Zm00029ab192130, Zm00029ab270260

This is the pathway L-phenylalanine degradation III

Identifier: PWY-5079
Synonyms: Ehrlich pathway
Pathway class: L-phenylalanine Degradation
Evidence in the reference record: computational

Summary (from the reference record of this pathway):
Summary from MetaCyc: While Saccharomyces cerevisiae can utilize only a limited range of carbon sources [PMID 1478472] it can obtain its nitrogen from many different sources, including most amino acids. The most common mechanism for retrieving the nitrogen from amino acids is transamination, using 2-oxoglutarate or other 2-oxo acids as amino acceptors. This process leaves the carbon skeleton of the amino acid intact, in the form of a 2-oxo acid. In a few cases the resulting 2-oxo acid can be directly fed into central metabolism (such as the case of L-alanine and its derived 2-keto acid, pyruvate). In most cases, though, the 2-oxo acids resulting from transamination are not intermediates of central metabolism, and are excreted from the cells after some transformation. An important and common pathway for catabolism of amino acids by yeast is the Ehrlich pathway. In this pathway, following transamination of an amino acid into the corresponding 2-oxo acid, the 2-oxo acid is decarboxylated to an aldehyde. Depending on the redox status of the cells [PMID 12902239], the aldehydes can then be either reduced (by alcohol dehydrogenases) to alcohols, which are called collectively "fusel alcohols", or oxidized by aldehyde dehydrogenases to organic acids (“fusel acids”) [PMID 15933030]. Aromatic amino acids, such as L-phenylalanine, can be used as a nitrogen source, but not as a carbon source. Following the transamination of L-phenylalanine to 2-oxo-3-phenylpropanoate, the 2-oxo acid is converted to phenylacetaldehyde and eventually 2-phenylethanol, which is excreted from the cell [PMID 12902239]. The first step is performed by either of two aromatic amino acid transaminases. aromatic amino acid aminotransferase II is the main catabolic enzyme, and accepts 2-oxo-3-phenylpropanoate, pyruvate or 4-hydroxyphenylpyruvate, but not 2-oxoglutarate, as the amino acceptor [PMID 6763508, 9491082]. However, a reaction utilizing 2-oxoglutarate as the amino acceptor has also been demonstrated, and is likely catalyzed by aromatic amino acid aminotransferase I [PMID 6763508, 9491082, 9491083]. Once transaminated, the 2-oxo acid is decarboxylated by either of four decarboxylases, although recent results suggest that the main decarboxylase performing this reaction in vivo is the CPLX-7007 encoded by the gene G-9197, whose expression increased 30-fold when L-phenylalanine replaced ammonia as the culture's nitrogen source [PMID 15933030]. The last step of this pathway can be performed by any of the yeast alcohol dehydrogenases [PMID 12499363].
